Organism: Halosimplex pelagicum. Proteins placed by automatic annotation (unreviewed entries).

Sub-pathway: D-glyceraldehyde 3-phosphate and acetaldehyde from 2-deoxy-alpha-D-ribose 1-phosphate
Step 2 of 2: deoxyribose-phosphate aldolase (EC 4.1.2.4). Genes: deoC (HZS54_01480, A0A7D5P973)
  2-deoxy-D-ribose 5-phosphate = D-glyceraldehyde 3-phosphate + acetaldehyde [RHEA:12821]

Pathway: 2-deoxy-D-ribose 1-phosphate degradation (carbohydrate degradation) in Halosimplex pelagicum.
